L-isoleucine biosynthesis in Pedobacter nutrimenti

Class: Amino-acid biosynthesis. Proteins placed by automatic annotation (unreviewed entries).

Sub-pathway: 2-oxobutanoate from L-threonine
Step 1 of 1: threonine ammonia-lyase (EC 4.3.1.19). Genes: ilvA (B0O44_104327, A0A318UCP6)
  L-threonine = 2-oxobutanoate + NH4(+) [RHEA:22108]

Sub-pathway: L-isoleucine from 2-oxobutanoate
Step 1 of 4: acetolactate synthase (EC 2.2.1.6). Genes: B0O44_104319 (A0A318UGM6), B0O44_104320 (A0A318URF1)
  2 pyruvate + H(+) = (2S)-2-acetolactate + CO2 [RHEA:25249]
Step 2 of 4: ketol-acid reductoisomerase (NADP(+)) (EC 1.1.1.86); ketol-acid reductoisomerase [NAD(P)(+)] (EC 1.1.1.383). Genes: ilvC (B0O44_104321, A0A318UF91)
  (2R)-2,3-dihydroxy-3-methylbutanoate + NADP(+) = (2S)-2-acetolactate + NADPH + H(+) [RHEA:22068]
  (2R,3R)-2,3-dihydroxy-3-methylpentanoate + NADP(+) = (S)-2-ethyl-2-hydroxy-3-oxobutanoate + NADPH + H(+) [RHEA:13493]
Step 3 of 4: dihydroxy-acid dehydratase (EC 4.2.1.9). Genes: ilvD (B0O44_104318, A0A318UFL2)
  (2R)-2,3-dihydroxy-3-methylbutanoate = 3-methyl-2-oxobutanoate + H2O [RHEA:24809]
  (2R,3R)-2,3-dihydroxy-3-methylpentanoate = (S)-3-methyl-2-oxopentanoate + H2O [RHEA:27694]
Step 4 of 4: branched-chain-amino-acid transaminase (EC 2.6.1.42). Genes: B0O44_102594 (A0A318ULT6)
  L-isoleucine + 2-oxoglutarate = (S)-3-methyl-2-oxopentanoate + L-glutamate [RHEA:24801]
  L-leucine + 2-oxoglutarate = 4-methyl-2-oxopentanoate + L-glutamate [RHEA:18321]
  L-valine + 2-oxoglutarate = 3-methyl-2-oxobutanoate + L-glutamate [RHEA:24813]
Step 4 of 4: branched-chain-amino-acid transaminase (EC 2.6.1.42). Genes: ilvE (B0O44_104317, A0A318UCN9)
  L-isoleucine + 2-oxoglutarate = (S)-3-methyl-2-oxopentanoate + L-glutamate [RHEA:24801]
  L-valine + 2-oxoglutarate = 3-methyl-2-oxobutanoate + L-glutamate [RHEA:24813]
  L-leucine + 2-oxoglutarate = 4-methyl-2-oxopentanoate + L-glutamate [RHEA:18321]
